Organism: Prevotella bivia DSM 20514. Proteins placed by automatic annotation (unreviewed entries).

Member: coproporphyrinogen III oxidase (coproporphyrin-forming) (EC 1.3.3.15). Genes: PrebiDRAFT_1941 (I4ZBM6)
  coproporphyrinogen III + 3 O2 = coproporphyrin III + 3 H2O2 [RHEA:43436]

Pathway: protoheme biosynthesis (porphyrin-containing compound metabolism) in Prevotella bivia DSM 20514.
